Chromatin organisation > DNA methylation > RNA-directed DNA methylation (RdDM) pathway > RNA polymerase-V auxiliary factor (KTF1/SPT5L)
Punica granatum, MapMan bin assignment (PLAZA 5.0)

Identifier: 12.5.1.5
Parent bin: Chromatin organisation > DNA methylation > RNA-directed DNA methylation (RdDM) pathway

Genes assigned to this bin (1):
- PGR044G1910
